Ligand: NECTIN4
Organism: Ovis aries

Receptors in cell-cell communication lists:
1. NECTIN1: listed by ConnectomeDB2025; inferred from the human pair; PMID 11544254, 12011057
2. TIGIT: listed by ConnectomeDB2025; inferred from the human pair; PMID 32503945, 37542773